Serine biosynthesis in Mannheimia haemolytica M42548

Genome GCF_000376645.1 (Gammaproteobacteria); 4 of 4 orthologous groups present.

- SerA, Phosphoglycerate dehydrogenase (COG0111; EC 1.1.1.95): MHH_RS18700 (WP_006249894.1, 409 aa)
  (2R)-3-phosphoglycerate + NAD(+) = 3-phosphooxypyruvate + NADH + H(+)
- SerC, Phosphoserine aminotransferase (COG1932; EC 2.6.1.52): MHH_RS24380 (WP_006249451.1, 360 aa)
  (1) O-phospho-L-serine + 2-oxoglutarate = 3-phosphooxypyruvate + L-glutamate. (2) 4-(phosphooxy)-L-threonine + 2-oxoglutarate = (R)-3-hydroxy-2-oxo-4-phosphooxybutanoate + L-glutamate
- SerB, Phosphoserine phosphatase (COG0560; EC 3.1.3.3): MHH_RS27710 (WP_006249600.1, 287 aa)
  (1) O-phospho-L-serine + H2O = L-serine + phosphate. (2) O-phospho-D-serine + H2O = D-serine + phosphate
- GlyA, Glycine/serine hydroxymethyltransferase (COG0112; EC 2.1.2.1): MHH_RS27495 (WP_006249908.1, 420 aa)
  (6R)-5,10-methylene-5,6,7,8-tetrahydrofolate + glycine + H2O = (6S)-5,6,7,8-tetrahydrofolate + L-serine
